Apelin signaling pathway - Oreochromis niloticus (Nile tilapia)
KEGG pathway onl04371
Organism: Oreochromis niloticus (Nile tilapia) (Eukaryotes > Animals > Fishes > other Teleostei)
The steps and any description are KEGG's general ones. This genome's genes are matched to them by orthology.
Class: Environmental Information Processing > Signal transduction

Apelin is an endogenous peptide capable of binding the apelin receptor (APJ), which was originally described as an orphan G-protein-coupled receptor. Apelin and APJ are widely expressed in various tissues and organ systems. They are implicated in different key physiological processes such as angiogenesis, cardiovascular functions, cell proliferation and energy metabolism regulation. On the other hand, this ligand receptor couple is also involved in several pathologies including diabetes, obesity, cardiovascular disease and cancer.

## Interactions and regulation (reference wiring, genes placed by orthology)
  The complex of notch3 + jag1b/100705453 [JAG1] induces expression of ccnd1/100691373 [CCND1].
  apln activates aplnra/aplnr2/100702089 [APLNR].
  apln represses expression of tgfbr1b and serpine1.
  aplnra/aplnr2/100702089 [APLNR] binds gnai2b group (gnai2b, gnai1, gnai3, gnb1a, gnb1b, gnb2, gnb3a, gnb3b, gnb4, gnb5b, gnb5a, gng2, gng3, gng4, gng5, gng7, gng8, btc, gng12b, gng12a, gng13b, gng13a, gngt1, gngt2b, 100696596 [GNAI], 100695013 [GNAI], 100689978 [GNG5], si:dkey-204f11.64, 100711863 [GNG12]), gnb1a group (gnb1a, gnb1b, gnb2, gnb3a, gnb3b, gnb4, gnb5b, gnb5a, gng2, gng3, gng4, gng5, gng7, gng8, btc, gng12b, gng12a, gng13b, gng13a, gngt1, gngt2b, 100706405 [GNAQ], 100697949 [GNAQ], 100689978 [GNG5], si:dkey-204f11.64, 100711863 [GNG12]) and gna13b group (gna13b, gnb1a, gnb1b, gnb2, gnb3a, gnb3b, gnb4, gnb5b, gnb5a, gng2, gng3, gng4, gng5, gng7, gng8, btc, gng12b, gng12a, gng13b, gng13a, gngt1, gngt2b, 100712037 [GNA13], 100689978 [GNG5], si:dkey-204f11.64, 100711863 [GNG12]).
  aplnra/aplnr2/100702089 [APLNR] indirectly induces expression of pik3c3/pik3r4.
  gnai2b group activates pik3cg group (pik3cg, pik3r6, pik3r6b, pik3r5, si:rp71-17i16.5, 100690007 [PIK3R5_6]) and 100695466 [PRKCE]/100692040 [PRKCE].
  gnai2b group inhibits adcy1a group (adcy1a, adcy2a, adcy2b, adcy3a, adcy5, adcy6a, adcy6b, adcy7, adcy8, adcy9b, adcy9a, 100706434 [ADCY1], 100693919 [ADCY2], 100705805 [ADCY8], si:dkey-206f10.1).
  100695466 [PRKCE]/100692040 [PRKCE] activates hras group (hras, kras, rras, rras2, mrasa, zgc:55558), slc9a1a/slc9a1b/109196493 [SLC9A1] and mylka group (mylka, mylk4b, mylk4a, 100704596 [MYLK], 100690170 [MYLK], 100704504 [MYLK]).
  mylka group activates myl2a group (myl2a, myl2b, myl13, cmlc1) by phosphorylation.
  hras group activates raf1a.
  raf1a activates map2k1/map2k2a/map2k2b by phosphorylation.
  map2k1/map2k2a/map2k2b activates mapk3/mapk1 by phosphorylation.
  mapk3/mapk1 activates rps6kb1b/rps6kb1a/100694444 [RPS6KB] by phosphorylation.
  mapk3/mapk1 activates slc9a1a/slc9a1b/109196493 [SLC9A1].
  rps6kb1b/rps6kb1a/100694444 [RPS6KB] activates rps6.
  adcy1a group activates 3',5'-Cyclic AMP.
  3',5'-Cyclic AMP activates prkacab group (prkacab, prkacbb, prkacaa, prkacba).
  prkacab group activates lipeb/lipea by phosphorylation.
  pik3cg group acts indirectly on akt2 group (akt2, akt1, akt3b, akt3a, 100702193 [AKT]) (phosphorylation).
  akt2 group activates nos1, mapk3/mapk1 and pde3b by phosphorylation.
  akt2 group indirectly activates mtor.
  nos1 activates Nitric oxide.
  mtor activates rps6kb1b/rps6kb1a/100694444 [RPS6KB] by phosphorylation.
  mapk3/mapk1 activates rps6kb1b/rps6kb1a/100694444 [RPS6KB].
  mapk3/mapk1 induces expression of egr1/100694374 [EGR1] and jag1b/100705453 [JAG1].
  jag1b/100705453 [JAG1] binds notch3.
  pde3b inhibits 3',5'-Cyclic AMP.
  gnb1a group activates prkaa1 group (prkaa1, prkaa2, prkab1b, prkab1a, prkab2, prkag1, prkag3a, prkag3b, 100710450 [PRKAG], 100691682 [PRKAG]), hras group and plcb4b group (plcb4b, plcb1l, plcb3, plcb2, 100689896 [PLCB]).
  plcb4b group activates D-myo-Inositol 1,4,5-trisphosphate and Diacylglycerol.
  Diacylglycerol activates 100695466 [PRKCE]/100692040 [PRKCE].
  D-myo-Inositol 1,4,5-trisphosphate activates itpr1b group (itpr1b, itpr2, itpr3, 100704142 [ITPR1]) and ryr1b group (ryr1b, ryr2b, ryr2a, ryr3, 100708262 [RYR1], 100702813 [RYR3]).
  ryr1b group activates Calcium cation.
  Calcium cation activates calm2a group (calm2a, calm1a, calm1b, calm3a, calml4b, calml4a).
  calm2a group activates mylka group and nos1.
  prkaa1 group indirectly induces expression of ppargc1a and klf2b/100712381 [KLF2].
  prkaa1 group indirectly represses expression of sphk2/sphk1/100708657 [SPHK].
  ppargc1a induces expression of nrf1 and tfam.
  klf2b/100712381 [KLF2] induces expression of nos1.
  sphk2/sphk1/100708657 [SPHK] activates Sphingosine 1-phosphate.
  pik3c3/pik3r4 binds becn1.
  becn1 activates map1lc3b group (map1lc3b, map1lc3a, map1lc3cl, map1lc3c).
  gna13b group indirectly activates si:ch73-60h1.1.
  si:ch73-60h1.1 inhibits hdac4/hdac5/100702316 [HDAC4_5] by phosphorylation.
  hdac4/hdac5/100702316 [HDAC4_5] represses expression of mef2aa group (mef2aa, mef2b, mef2ca, mef2d, 100690941 [MEF2D]).
  mef2aa group induces expression of klf2b/100712381 [KLF2].
  tgfbr1b activates smad2 group (smad2, smad3a, smad3b, 100710325 [SMAD2]).
  smad2 group binds smad10a group (smad10a, smad4a, 100693833 [SMAD4], 100700558 [SMAD4]).
  serpine1 inhibits plat.
  plat inhibits Fibrin.
  The complex of smad10a group + smad2 group induces expression of sphk2/sphk1/100708657 [SPHK], acta2 and ccn2a.
  The complex of smad10a group + smad2 group represses expression of cdh1 group (cdh1, 100703134 [CDH1], 106097891 [CDH1], 100706561 [CDH1], 100696485 [CDH1], 100702590 [CDH1], 100697919 [CDH1]).
  agtr1b activates serpine1.

## Genes
  adcy1a (100702846): adenylate cyclase type 1 isoform X1 [K08041; EC 4.6.1.1]
  100706434: adenylate cyclase type 1 isoform X2 [K08041; EC 4.6.1.1]
  adcy2a (100707801): adenylate cyclase type 2 isoform X4 [K08042; EC 4.6.1.1]
  adcy2b (100706736): adenylate cyclase type 2 isoform X1 [K08042; EC 4.6.1.1]
  100693919: adenylate cyclase type 2 [K08042; EC 4.6.1.1]
  adcy3a (100710007): adenylate cyclase type 3 isoform X1 [K08043; EC 4.6.1.1]
  adcy5 (100698700): adenylate cyclase type 5 isoform X1 [K08045; EC 4.6.1.1]
  adcy6a (100704485): LOW QUALITY PROTEIN: adenylate cyclase type 6 [K08046; EC 4.6.1.1]
  adcy6b (100702460): adenylate cyclase type 6 [K08046; EC 4.6.1.1]
  adcy7 (100703488): adenylate cyclase type 7 isoform X1 [K08047; EC 4.6.1.1]
  100705805: adenylate cyclase type 8 [K08048; EC 4.6.1.1]
  si:dkey-206f10.1 (100706035): adenylate cyclase type 8 [K08048; EC 4.6.1.1]
  adcy8 (100708106): adenylate cyclase type 8 isoform X1 [K08048; EC 4.6.1.1]
  adcy9b (100703903): adenylate cyclase type 9 [K08049; EC 4.6.1.1]
  adcy9a (100710254): adenylate cyclase type 9 isoform X1 [K08049; EC 4.6.1.1]
  prkacab (100702736): cAMP-dependent protein kinase catalytic subunit alpha [K04345; EC 2.7.11.11]
  prkacbb (100699977): cAMP-dependent protein kinase catalytic subunit beta isoform X2 [K04345; EC 2.7.11.11]
  prkacaa (100700452): cAMP-dependent protein kinase catalytic subunit alpha isoform X3 [K04345; EC 2.7.11.11]
  prkacba (100711771): cAMP-dependent protein kinase catalytic subunit beta isoform X3 [K04345; EC 2.7.11.11]
  lipeb (100534456): hormone-sensitive lipase isoform X2 [K07188; EC 3.1.1.79]
  lipea (100708083): hormone-sensitive lipase [K07188; EC 3.1.1.79]
  apln (106098248): apelin [K05225]
  aplnra (100693870): apelin receptor [K04174]
  100702089: apelin receptor [K04174]
  aplnr2 (100690011): apelin receptor [K04174]
  gnai2b (100707363): guanine nucleotide-binding protein G(i) subunit alpha-2 [K04630]
  gnai1 (100706147): guanine nucleotide-binding protein G(i) subunit alpha-1 [K04630]
  gnai3 (100703527): guanine nucleotide-binding protein G(k) subunit alpha isoform X1 [K04630]
  100696596: guanine nucleotide-binding protein G(i) subunit alpha-1 isoform X1 [K04630]
  100695013: guanine nucleotide-binding protein G(i) subunit alpha-2 [K04630]
  gnb1a (100699333): guanine nucleotide-binding protein G(I)/G(S)/G(T) subunit beta-1 [K04536]
  gnb1b (100703896): guanine nucleotide-binding protein G(I)/G(S)/G(T) subunit beta-1 [K04536]
  gnb2 (100692028): guanine nucleotide-binding protein G(I)/G(S)/G(T) subunit beta-2 [K04537]
  gnb3a (100691200): guanine nucleotide-binding protein G(I)/G(S)/G(T) subunit beta-3 [K07825]
  gnb3b (100695768): guanine nucleotide-binding protein G(I)/G(S)/G(T) subunit beta-3 [K07825]
  gnb4 (100691167): guanine nucleotide-binding protein subunit beta-4 isoform X2 [K04538]
  gnb5b (100702054): LOW QUALITY PROTEIN: guanine nucleotide-binding protein subunit beta-5b [K04539]
  gnb5a (100693864): guanine nucleotide-binding protein subunit beta-5 [K04539]
  gng2 (100695642): guanine nucleotide-binding protein G(I)/G(S)/G(O) subunit gamma-2 [K07826]
  gng3 (100706838): guanine nucleotide-binding protein G(I)/G(S)/G(O) subunit gamma-3 [K04540]
  gng4 (100696068): guanine nucleotide-binding protein G(I)/G(S)/G(O) subunit gamma-4 [K04541]
  gng5 (100710691): guanine nucleotide-binding protein G(I)/G(S)/G(O) subunit gamma-5 [K04542]
  100689978: guanine nucleotide-binding protein G(I)/G(S)/G(O) subunit gamma-5 [K04542]
  si:dkey-204f11.64 (100701095): guanine nucleotide-binding protein G(I)/G(S)/G(O) subunit gamma-5 [K04542]
  gng7 (100707705): guanine nucleotide-binding protein G(I)/G(S)/G(O) subunit gamma-7 [K04543]
  gng8 (100707451): guanine nucleotide-binding protein G(I)/G(S)/G(O) subunit gamma-8 [K04544]
  btc (100698239): guanine nucleotide-binding protein G(I)/G(S)/G(O) subunit gamma-10 isoform X2 [K04545]
  gng12b (100700730): guanine nucleotide-binding protein G(I)/G(S)/G(O) subunit gamma-12 [K04347]
  gng12a (100698985): guanine nucleotide-binding protein G(I)/G(S)/G(O) subunit gamma-12 [K04347]
  100711863: guanine nucleotide-binding protein G(I)/G(S)/G(O) subunit gamma-7 [K04347]
  gng13b (100708260): guanine nucleotide-binding protein G(I)/G(S)/G(O) subunit gamma-13 [K04547]
  gng13a (100696482): guanine nucleotide-binding protein G(I)/G(S)/G(O) subunit gamma-13 [K04547]
  gngt1 (100711075): guanine nucleotide-binding protein G(T) subunit gamma-T1 [K04548]
  gngt2b (100709091): guanine nucleotide-binding protein G(I)/G(S)/G(O) subunit gamma-T2 [K04549]
  100706405: guanine nucleotide-binding protein G(q) subunit alpha [K04634]
  100697949: guanine nucleotide-binding protein G(q) subunit alpha [K04634]
  plcb4b (100706628): 1-phosphatidylinositol 4,5-bisphosphate phosphodiesterase beta-4 isoform X1 [K05858; EC 3.1.4.11]
  plcb1l (100698389): 1-phosphatidylinositol 4,5-bisphosphate phosphodiesterase beta-1 [K05858; EC 3.1.4.11]
  100689896: 1-phosphatidylinositol 4,5-bisphosphate phosphodiesterase beta-1 [K05858; EC 3.1.4.11]
  plcb3 (100706492): 1-phosphatidylinositol 4,5-bisphosphate phosphodiesterase beta-3 isoform X4 [K05858; EC 3.1.4.11]
  plcb2 (100706825): 1-phosphatidylinositol 4,5-bisphosphate phosphodiesterase beta-2 isoform X1 [K05858; EC 3.1.4.11]
  itpr1b (100692694): inositol 1,4,5-trisphosphate receptor type 1 isoform X11 [K04958]
  100704142: inositol 1,4,5-trisphosphate receptor type 1 isoform X1 [K04958]
  itpr2 (100690527): inositol 1,4,5-trisphosphate receptor type 2 isoform X1 [K04959]
  itpr3 (100707448): inositol 1,4,5-trisphosphate receptor type 3 isoform X1 [K04960]
  100708262: ryanodine receptor 1 [K04961]
  ryr1b (100709030): ryanodine receptor 1 isoform X1 [K04961]
  ryr2b (100710196): ryanodine receptor 2 isoform X1 [K04962]
  ryr2a (100693556): ryanodine receptor 2 [K04962]
  ryr3 (100706548): ryanodine receptor 3 isoform X5 [K04963]
  100702813: ryanodine receptor 3 isoform X4 [K04963]
  calm2a (100707644): calmodulin-2 [K02183]
  calm1a (100691629): calmodulin-1 [K02183]
  calm1b (100690903): calmodulin [K02183]
  calm3a (100705435): calmodulin-3 [K02183]
  calml4b (100701793): calmodulin-like protein 4 isoform X2 [K02183]
  calml4a (100689772): calmodulin-like protein 4 [K02183]
  nos1 (100534582): nitric oxide synthase, brain [K13240; EC 1.14.13.39]
  100695466: protein kinase C epsilon type [K18050; EC 2.7.11.13]
  100692040: protein kinase C epsilon type [K18050; EC 2.7.11.13]
  109196493: Na(+)/H(+) exchanger beta-like isoform X2 [K05742]
  slc9a1a (100705611): sodium/hydrogen exchanger 1 isoform X2 [K05742]
  slc9a1b (100693255): Na(+)/H(+) exchanger beta [K05742]
  slc8a1a (100709284): sodium/calcium exchanger 1 isoform X1 [K05849]
  slc8a2a (100705763): sodium/calcium exchanger 2 isoform X1 [K05849]
  slc8a4b (100706765): sodium/calcium exchanger 3 isoform X1 [K05849]
  slc8a4a (100697436): sodium/calcium exchanger 1 [K05849]
  slc8a3 (100707890): sodium/calcium exchanger 3 isoform X1 [K05849]
  slc8a1b (100706887): sodium/calcium exchanger 1 isoform X2 [K05849]
  slc8a2b (100708540): sodium/calcium exchanger 2 [K05849]
  mylka (100694458): myosin light chain kinase, smooth muscle isoform X1 [K00907; EC 2.7.11.18]
  100704596: myosin light chain kinase, smooth muscle [K00907; EC 2.7.11.18]
  mylk4b (100698528): myosin light chain kinase family member 4 isoform X1 [K00907; EC 2.7.11.18]
  100690170: myosin light chain kinase, smooth muscle [K00907; EC 2.7.11.18]
  mylk4a (100704574): myosin light chain kinase 3 isoform X2 [K00907; EC 2.7.11.18]
  100704504: myosin light chain kinase, smooth muscle isoform X1 [K00907; EC 2.7.11.18]
  myl2a (100699907): myosin regulatory light chain 2 [K10351]
  myl2b (100690118): myosin regulatory light chain 2 [K10351]
  myl13 (100693213): myosin light chain 3 [K12749]
  cmlc1 (100694366): myosin light chain 4 [K12750]
  hras (100706358): GTPase HRas [K02833]
  zgc:55558 (100703836): GTPase KRas [K07827]
  kras (100694749): GTPase KRas isoform X2 [K07827]
  rras (100699786): ras-related protein R-Ras isoform X1 [K07830]
  rras2 (100693950): ras-related protein R-Ras2 [K07830]
  mrasa (100690274): ras-related protein M-Ras [K07831]
  raf1a (100709219): RAF proto-oncogene serine/threonine-protein kinase isoform X1 [K04366; EC 2.7.11.1]
  map2k1 (100694033): dual specificity mitogen-activated protein kinase kinase 1 [K04368; EC 2.7.12.2]
  map2k2a (100708547): dual specificity mitogen-activated protein kinase kinase 2 [K04369; EC 2.7.12.2]
  map2k2b (100697571): dual specificity mitogen-activated protein kinase kinase 2 [K04369; EC 2.7.12.2]
  mapk3 (100697722): mitogen-activated protein kinase 1 [K04371; EC 2.7.11.24]
  mapk1 (100701546): mitogen-activated protein kinase 1 [K04371; EC 2.7.11.24]
  100694444: ribosomal protein S6 kinase beta-2 [K04688; EC 2.7.11.1]
  rps6kb1b (100691710): ribosomal protein S6 kinase beta-1 [K04688; EC 2.7.11.1]
  rps6kb1a (100709560): ribosomal protein S6 kinase beta-1 isoform X1 [K04688; EC 2.7.11.1]
  rps6 (100707655): 40S ribosomal protein S6 [K02991]
  si:rp71-17i16.5 (100706781): phosphatidylinositol 4,5-bisphosphate 3-kinase catalytic subunit gamma isoform [K21289; EC 2.7.1.153]
  pik3cg (100697462): phosphatidylinositol 4,5-bisphosphate 3-kinase catalytic subunit gamma isoform [K21289; EC 2.7.1.153]
  100690007: phosphoinositide 3-kinase regulatory subunit 5 [K21290]
  pik3r6 (102076215): phosphoinositide 3-kinase regulatory subunit 6 [K21290]
  pik3r6b (102078679): phosphoinositide 3-kinase regulatory subunit 6 [K21290]
  pik3r5 (100696454): phosphoinositide 3-kinase regulatory subunit 5 isoform X1 [K21290]
  akt2 (100707971): RAC-beta serine/threonine-protein kinase [K04456; EC 2.7.11.1]
  akt1 (100705233): RAC-alpha serine/threonine-protein kinase [K04456; EC 2.7.11.1]
  akt3b (100692017): RAC-gamma serine/threonine-protein kinase [K04456; EC 2.7.11.1]
  100702193: RAC-beta serine/threonine-protein kinase isoform X1 [K04456; EC 2.7.11.1]
  akt3a (100691860): RAC-gamma serine/threonine-protein kinase [K04456; EC 2.7.11.1]
  mtor (100700382): serine/threonine-protein kinase mTOR [K07203; EC 2.7.11.1]
  100694374: early growth response protein 1 [K09203]
  egr1 (100706778): early growth response protein 1 [K09203]
  jag1b (100693766): protein jagged-1 isoform X1 [K06052]
  100705453: protein jagged-1b [K06052]
  notch3 (100696073): neurogenic locus notch homolog protein 2 [K20995]
  100691373: G1/S-specific cyclin-D1 [K04503]
  ccnd1 (100691051): G1/S-specific cyclin-D1 [K04503]
  pde3b (109194159): cGMP-inhibited 3',5'-cyclic phosphodiesterase B [K13296; EC 3.1.4.17]
  pik3c3 (100693616): phosphatidylinositol 3-kinase catalytic subunit type 3 isoform X2 [K00914; EC 2.7.1.137]
  pik3r4 (100709529): phosphoinositide 3-kinase regulatory subunit 4 [K08333; EC 2.7.11.1]
  becn1 (100708872): beclin-1 [K08334]
  map1lc3b (100696857): microtubule-associated proteins 1A/1B light chain 3B [K10435]
  map1lc3a (100705364): microtubule-associated proteins 1A/1B light chain 3A [K10435]
  map1lc3cl (100701181): microtubule-associated proteins 1A/1B light chain 3C [K10435]
  map1lc3c (100691754): microtubule-associated proteins 1A/1B light chain 3C [K10435]
  prkaa1 (100691914): 5'-AMP-activated protein kinase catalytic subunit alpha-1 [K07198; EC 2.7.11.31]
  prkaa2 (100706719): 5'-AMP-activated protein kinase catalytic subunit alpha-2 [K07198; EC 2.7.11.31]
  prkab1b (100704877): 5'-AMP-activated protein kinase subunit beta-1 isoform X1 [K07199]
  prkab1a (100690798): 5'-AMP-activated protein kinase subunit beta-1 [K07199]
  prkab2 (100694198): 5'-AMP-activated protein kinase subunit beta-2 [K07199]
  prkag1 (100691214): 5'-AMP-activated protein kinase subunit gamma-1 [K07200]
  prkag3a (100697765): 5'-AMP-activated protein kinase subunit gamma-1 isoform X1 [K07200]
  prkag3b (100703206): 5'-AMP-activated protein kinase subunit gamma-1-like isoform X1 [K07200]
  100710450: 5'-AMP-activated protein kinase subunit gamma-2 isoform X5 [K07200]
  100691682: 5'-AMP-activated protein kinase subunit gamma-2 isoform X1 [K07200]
  ppargc1a (100712119): peroxisome proliferator-activated receptor gamma coactivator 1-alpha isoform X9 [K07202]
  nrf1 (100697416): nuclear respiratory factor 1 isoform X1 [K11831]
  tfam (100692016): transcription factor A, mitochondrial isoform X1 [K11830]
  100712381: Krueppel-like factor 2 isoform X2 [K17845]
  klf2b (100704350): Krueppel-like factor 2 [K17845]
  sphk2 (106096428): sphingosine kinase 2 [K04718; EC 2.7.1.91]
  100708657: sphingosine kinase 1 isoform X1 [K04718; EC 2.7.1.91]
  sphk1 (100699392): sphingosine kinase 1 [K04718; EC 2.7.1.91]
  gna13b (100701321): guanine nucleotide-binding protein subunit alpha-13 [K04639]
  100712037: guanine nucleotide-binding protein subunit alpha-13 [K04639]
  si:ch73-60h1.1 (100695240): calcium/calmodulin-dependent protein kinase type IV isoform X1 [K05869; EC 2.7.11.17]
  hdac4 (100702792): histone deacetylase 4 isoform X1 [K11406; EC 3.5.1.98]
  100702316: histone deacetylase 4 isoform X2 [K11406; EC 3.5.1.98]
  hdac5 (100693872): histone deacetylase 5 isoform X1 [K11406; EC 3.5.1.98]
  mef2aa (100705660): myocyte-specific enhancer factor 2A isoform X5 [K09260]
  mef2b (100695367): myocyte-specific enhancer factor 2B [K09261]
  mef2ca (100706088): myocyte-specific enhancer factor 2C isoform X1 [K04454]
  mef2d (100712583): myocyte-specific enhancer factor 2D isoform X7 [K09262]
  100690941: myocyte-specific enhancer factor 2D homolog isoform X1 [K09262]
  tgfbr1b (100695177): transforming growth factor, beta receptor 1 b precursor [K04674; EC 2.7.11.30]
  smad2 (100693777): mothers against decapentaplegic homolog 2 isoform X1 [K04500]
  100710325: mothers against decapentaplegic homolog 2 isoform X1 [K04500]
  smad3a (100692385): mothers against decapentaplegic homolog 3 [K23605]
  smad3b (100695277): mothers against decapentaplegic homolog 3 isoform X1 [K23605]
  100693833: mothers against decapentaplegic homolog 4 [K04501]
  smad10a (100705094): mothers against decapentaplegic homolog 4 isoform X2 [K04501]
  100700558: mothers against decapentaplegic homolog 4 [K04501]
  smad4a (100708381): mothers against decapentaplegic homolog 4 [K04501]
  acta2 (100708176): actin, aortic smooth muscle [K12313]
  100703134: cadherin-1 [K05689]
  106097891: cadherin-1-like [K05689]
  100706561: cadherin-1 [K05689]
  cdh1 (100698188): LOW QUALITY PROTEIN: B-cadherin [K05689]
  100696485: LOW QUALITY PROTEIN: cadherin-1 [K05689]
  100702590: B-cadherin [K05689]
  100697919: blastomere cadherin [K05689]
  ccn2a (100693059): connective tissue growth factor [K06827]
  agtr1b (100702961): type-1 angiotensin II receptor isoform X1 [K04166]
  serpine1 (100703589): plasminogen activator inhibitor 1 [K03982]
  plat (100697807): tissue-type plasminogen activator isoform X2 [K01343; EC 3.4.21.68]

## Compounds on the reference map, across all species
Calcium cation; H+; Diacylglycerol; Fibrin; Nitric oxide; 3',5'-Cyclic AMP; D-myo-Inositol 1,4,5-trisphosphate; Sodium cation; Sphingosine 1-phosphate

## Related pathways
  MAPK signaling pathway; Calcium signaling pathway; Autophagy - animal; mTOR signaling pathway; Vascular smooth muscle contraction; Tight junction
